Cyclopropane and cyclopropene fatty acids biosynthesis in Cucumis sativus

Organism: Cucumis sativus. PlantSEED functional roles with their genes and reactions; genes were assigned by protein similarity to curated Arabidopsis enzymes.

Cyclopropane-fatty-acyl-phospholipid synthase (EC 2.1.1.79), plant type
  genes: Cucsa.383380.1, Cucsa.383410.1, Cucsa.383420.1, Cucsa.383390.1
  S-Adenosyl-L-methionine + Phospholipid-Olefinic-Fatty-Acids <=> S-Adenosyl-homocysteine + H+ + Phospholipid-Cyclopropane-Fatty-Acids
  S-Adenosyl-L-methionine + Oleate <=> S-Adenosyl-homocysteine + H+ + dihydrosterculate

Class: Fatty acids

MetaCyc pathways covered: sterculate biosynthesis; cyclopropane fatty acid (CFA) biosynthesis